# Peptidoglycan biosynthesis - Horticoccus luteus
KEGG pathway ole00550
Organism: Horticoccus luteus (Prokaryotes > Bacteria > Verrucomicrobiota > Horticoccus)
The steps and any description are KEGG's general ones. This genome's genes are matched to them by orthology.
Class: Metabolism > Glycan biosynthesis and metabolism

[Reactions]
  UDP-N-acetyl-alpha-D-glucosamine => UDP-N-acetyl-3-(1-carboxyvinyl)-D-glucosamine. Phosphoenolpyruvate + UDP-N-acetyl-alpha-D-glucosamine <=> UDP-N-acetyl-3-(1-carboxyvinyl)-D-glucosamine + Orthophosphate (R00660, EC 2.5.1.7). Catalysed by UDP-N-acetylglucosamine 1-carboxyvinyltransferase: K0B96_13010.
  UDP-N-acetylmuramate => UDP-N-acetylmuramoyl-L-alanine. ATP + UDP-N-acetylmuramate + L-Alanine <=> ADP + Orthophosphate + UDP-N-acetylmuramoyl-L-alanine (R03193, EC 6.3.2.8). Catalysed by UDP-N-acetylmuramate--alanine ligase: murB (K0B96_12260).
  UDP-N-acetylmuramoyl-L-alanine => UDP-N-acetylmuramoyl-L-alanyl-D-glutamate. ATP + UDP-N-acetylmuramoyl-L-alanine + D-Glutamate <=> ADP + Orthophosphate + UDP-N-acetylmuramoyl-L-alanyl-D-glutamate (R02783, EC 6.3.2.9). Catalysed by UDP-N-acetylmuramoylalanine--D-glutamate ligase: murD (K0B96_12280).
  UDP-N-acetylmuramoyl-L-alanyl-gamma-D-glutamyl-L-lysine + D-Alanyl-D-alanine => UDPMurNAc(oyl-L-Ala-D-gamma-Glu-L-Lys-D-Ala-D-Ala). ATP + UDP-N-acetylmuramoyl-L-alanyl-gamma-D-glutamyl-L-lysine + D-Alanyl-D-alanine <=> ADP + Orthophosphate + UDPMurNAc(oyl-L-Ala-D-gamma-Glu-L-Lys-D-Ala-D-Ala) (R04573, EC 6.3.2.10). Catalysed by UDP-N-acetylmuramoyl-tripeptide--D-alanyl-D-alanine ligase: K0B96_12290.
  UDPMurNAc(oyl-L-Ala-D-gamma-Glu-L-Lys-D-Ala-D-Ala) + di-trans,poly-cis-Undecaprenyl phosphate => MurAc(oyl-L-Ala-D-gamma-Glu-L-Lys-D-Ala-D-Ala)-diphospho-undecaprenol. UDPMurNAc(oyl-L-Ala-D-gamma-Glu-L-Lys-D-Ala-D-Ala) + di-trans,poly-cis-Undecaprenyl phosphate <=> UMP + MurAc(oyl-L-Ala-D-gamma-Glu-L-Lys-D-Ala-D-Ala)-diphospho-undecaprenol (R05629, EC 2.7.8.13). Catalysed by phospho-N-acetylmuramoyl-pentapeptide-transferase: mraY (K0B96_12285).
  MurAc(oyl-L-Ala-D-gamma-Glu-L-Lys-D-Ala-D-Ala)-diphospho-undecaprenol => Undecaprenyl-diphospho-N-acetylmuramoyl-(N-acetylglucosamine)-L-alanyl-gamma-D-glutamyl-L-lysyl-D-alanyl-D-alanine. MurAc(oyl-L-Ala-D-gamma-Glu-L-Lys-D-Ala-D-Ala)-diphospho-undecaprenol + UDP-N-acetyl-alpha-D-glucosamine <=> Undecaprenyl-diphospho-N-acetylmuramoyl-(N-acetylglucosamine)-L-alanyl-gamma-D-glutamyl-L-lysyl-D-alanyl-D-alanine + UDP (R05662, EC 2.4.1.227). Catalysed by UDP-N-acetylglucosamine--N-acetylmuramyl-(pentapeptide) pyrophosphoryl-undecaprenol N-acetylglucosamine transferase: K0B96_12265.
  UDP-N-acetylmuramoyl-L-alanyl-D-glutamate => UDP-N-acetylmuramoyl-L-alanyl-gamma-D-glutamyl-meso-2,6-diaminopimelate. ATP + UDP-N-acetylmuramoyl-L-alanyl-D-glutamate + meso-2,6-Diaminoheptanedioate <=> ADP + Orthophosphate + UDP-N-acetylmuramoyl-L-alanyl-gamma-D-glutamyl-meso-2,6-diaminopimelate (R02788, EC 6.3.2.13). Catalysed by UDP-N-acetylmuramoyl-L-alanyl-D-glutamate--2,6-diaminopimelate ligase: K0B96_12295.
  UDP-N-acetylmuramoyl-L-alanyl-gamma-D-glutamyl-meso-2,6-diaminopimelate + D-Alanyl-D-alanine => UDP-N-acetylmuramoyl-L-alanyl-D-glutamyl-6-carboxy-L-lysyl-D-alanyl-D-alanine. ATP + UDP-N-acetylmuramoyl-L-alanyl-gamma-D-glutamyl-meso-2,6-diaminopimelate + D-Alanyl-D-alanine <=> ADP + Orthophosphate + UDP-N-acetylmuramoyl-L-alanyl-D-glutamyl-6-carboxy-L-lysyl-D-alanyl-D-alanine (R04617, EC 6.3.2.10). Catalysed by UDP-N-acetylmuramoyl-tripeptide--D-alanyl-D-alanine ligase: K0B96_12290.
  UDP-N-acetylmuramoyl-L-alanyl-D-glutamyl-6-carboxy-L-lysyl-D-alanyl-D-alanine + di-trans,poly-cis-Undecaprenyl phosphate => Undecaprenyl-diphospho-N-acetylmuramoyl-L-alanyl-D-glutamyl-meso-2,6-diaminopimeloyl-D-alanyl-D-alanine. UDP-N-acetylmuramoyl-L-alanyl-D-glutamyl-6-carboxy-L-lysyl-D-alanyl-D-alanine + di-trans,poly-cis-Undecaprenyl phosphate <=> UMP + Undecaprenyl-diphospho-N-acetylmuramoyl-L-alanyl-D-glutamyl-meso-2,6-diaminopimeloyl-D-alanyl-D-alanine (R05630, EC 2.7.8.13). Catalysed by phospho-N-acetylmuramoyl-pentapeptide-transferase: mraY.
  Undecaprenyl-diphospho-N-acetylmuramoyl-L-alanyl-D-glutamyl-meso-2,6-diaminopimeloyl-D-alanyl-D-alanine => Undecaprenyl-diphospho-N-acetylmuramoyl-(N-acetylglucosamine)-L-alanyl-D-glutamyl-meso-2,6-diaminopimeloyl-D-alanyl-D-alanine. Undecaprenyl-diphospho-N-acetylmuramoyl-L-alanyl-D-glutamyl-meso-2,6-diaminopimeloyl-D-alanyl-D-alanine + UDP-N-acetyl-alpha-D-glucosamine <=> Undecaprenyl-diphospho-N-acetylmuramoyl-(N-acetylglucosamine)-L-alanyl-D-glutamyl-meso-2,6-diaminopimeloyl-D-alanyl-D-alanine + UDP (R05032, EC 2.4.1.227). Catalysed by UDP-N-acetylglucosamine--N-acetylmuramyl-(pentapeptide) pyrophosphoryl-undecaprenol N-acetylglucosamine transferase: K0B96_12265.
  D-Alanine <=> D-Alanyl-D-alanine. ATP + 2 D-Alanine <=> ADP + Orthophosphate + D-Alanyl-D-alanine (R01150, EC 6.3.2.4). Catalysed by D-alanine-D-alanine ligase: K0B96_12255.
  trans,trans-Farnesyl diphosphate => di-trans,poly-cis-Undecaprenyl diphosphate. trans,trans-Farnesyl diphosphate + 8 Isopentenyl diphosphate <=> di-trans,poly-cis-Undecaprenyl diphosphate + 8 Diphosphate (R06447, EC 2.5.1.31). Catalysed by undecaprenyl diphosphate synthase: K0B96_09550.
  di-trans,poly-cis-Undecaprenyl diphosphate => di-trans,poly-cis-Undecaprenyl phosphate. di-trans,poly-cis-Undecaprenyl diphosphate + H2O <=> di-trans,poly-cis-Undecaprenyl phosphate + Orthophosphate (R05627, EC 3.6.1.27). Catalysed by undecaprenyl-diphosphatase: K0B96_06075; undecaprenyl-diphosphatase: K0B96_02230.

[Other genes on the map]
  K0B96_09135: peptidoglycan glycosyltransferase [K05515; EC 3.4.16.4]
  K0B96_12300: penicillin-binding protein 2 [K03587; EC 3.4.16.4]
  K0B96_06220: D-alanyl-D-alanine carboxypeptidase [K07258; EC 3.4.16.4]
  K0B96_11890: M15 family metallopeptidase [K07260; EC 3.4.17.14]
